Calvin-Benson-Bassham cycle

Organism: Hordeum vulgare subsp. vulgare
Source: BarleyCyc enzyme list, placed on PMN pathways by enzyme name (computationally predicted pathway/genome database)

Identifier: CALVIN-PWY
Synonyms: photosynthetic dark reactions; photosynthetic CO2 fixation; reductive pentose phosphate pathway; Calvin cycle; photosynthesis - dark reaction; carbon fixation; Calvin-Benson cycle
Pathway class: Autotrophic CO2 Fixation; Sugar Biosynthesis
Part of: oxygenic photosynthesis
Evidence in the reference record: computational

Summary (from the reference record of this pathway):
General Information: Rubisco (ribulose bisphosphate carboxylase/oxygenase) is a bifunctional enzyme that catalyzes both the carboxylation and oxygenation of D-ribulose-1,5-bisphosphate (RuBP). The carboxylation process is generally known as CO2 fixation (this pathway) whereas the oxygenation process is known as photorespiration (photorespiration). This pathway is the only pathway in plants that can catalyze the net fixation of CO2. Indeed, globally through the action of the metabolic process, three molecules CO2 are combined along with one Pi into a three-carbon sugar phosphate (D-glyceraldehyde 3-phosphate and glycerone phosphate, which interconvert and are also known as triose-P). This cycle occurs in the stroma of the chloroplasts. It is composed of 13 reactions catalyzed by 11 enzymes. The pathway has three distinct phases: (i) one of the major steps of the pathway is the carboxylation of RuBP by Rubisco into two molecules of 3-phospho-D-glycerate; (ii) the reduction of 3-phospho-D-glycerate into triose-P; and (iii) the regeneration of the primary acceptor RuBP. As a result, it takes three turns of the cycle to generate one net molecule of triose-P. This triose-P can have several fates: it can be used (i) to generate more RuBP (five turns of the cycle will generate an additional RuBP molecule if triose-P is reinvested); (ii) to produce starch in the chloroplast (see starch biosynthesis); (iii) to produce sucrose (see PWYQT-4428); or (iv) to be converted into 3-phospho-D-glycerate, thereby generating ATP and reductant [NAD(P)H] (Note: the latter two conversions occur in the cytosol and require triose-P to be exported from the chloroplast via the phosphate translocator in exchange from Pi from the cytosol). The Calvin cycle has many regulatory points of control, some of which are reviewed in. Three factors will be noted here that determine the rate of cycling of the pathway: (i) the rate of utilization of triose-P for the synthesis of carbohydrates and other compounds, (ii) light by way of the electron transport at the level of the redox regulation by the thioredoxin system, the modulation of enzymatic activity by NADPH and ATP, and changes in stromal pH and Mg2+; and (iii) the regulation of Rubisco by CO2 (of which the regulation by CPDQT-10 is an element; see CA1P biosynthesis).

Steps:
1. glycerone phosphate + D-glyceraldehyde 3-phosphate <=> β-D-fructofuranose 1,6-bisphosphate (EC 4.1.2.13; F16ALDOLASE-RXN)
   enzyme: fructose-bisphosphate aldolase, encoded by HORVU.MOREX.r3.3HG0304680, HORVU.MOREX.r3.3HG0304710, HORVU.MOREX.r3.7HG0720730, HORVU.MOREX.r3.4HG0349070, HORVU.MOREX.r3.5HG0451840, HORVU.MOREX.r3.3HG0221040
   follows step 9
2. β-D-fructofuranose 1,6-bisphosphate + H2O => β-D-fructofuranose 6-phosphate + phosphate (EC 3.1.3.11; F16BDEPHOS-RXN; location: periplasm (sensu Gram-negative Bacteria), cytosol)
   enzyme: fructose-1,6-bisphosphatase, encoded by HORVU.MOREX.r3.7HG0738760, HORVU.MOREX.r3.3HG0299800, HORVU.MOREX.r3.1HG0075240, HORVU.MOREX.r3.4HG0389260
3. β-D-fructofuranose 6-phosphate + D-glyceraldehyde 3-phosphate <=> D-erythrose 4-phosphate + D-xylulose 5-phosphate (EC 2.2.1.1; 2TRANSKETO-RXN)
   enzyme: transketolase, encoded by HORVU.MOREX.r3.7HG0645350, HORVU.MOREX.r3.2HG0106830
4. D-xylulose 5-phosphate <=> D-ribulose 5-phosphate (EC 5.1.3.1; RIBULP3EPIM-RXN)
   enzyme: ribulose-phosphate 3-epimerase, encoded by HORVU.MOREX.r3.5HG0494010, HORVU.MOREX.r3.4HG0403260
   follows step 12
5. D-ribulose 5-phosphate + ATP => H+ + D-ribulose-1,5-bisphosphate + ADP (EC 2.7.1.19; PHOSPHORIBULOKINASE-RXN)
   enzyme: phosphoribulokinase, encoded by HORVU.MOREX.r3.6HG0606220
   follows step 13
6. D-ribulose-1,5-bisphosphate + CO2 + H2O => 2 3-phospho-D-glycerate + 2 H+ (EC 4.1.1.39; RIBULOSE-BISPHOSPHATE-CARBOXYLASE-RXN)
   enzyme: ribulose bisphosphate carboxylase, encoded by HORVU.MOREX.r3.5HG0483130, HORVU.MOREX.r3.UnG0778480, HORVU.MOREX.r3.UnG0754740, HORVU.MOREX.r3.UnG0755480, HORVU.MOREX.r3.UnG0762490, HORVU.MOREX.r3.1HG0037500, HORVU.MOREX.r3.UnG0767270, HORVU.MOREX.r3.UnG0785830, HORVU.MOREX.r3.UnG0768610, HORVU.MOREX.r3.UnG0770010, HORVU.MOREX.r3.UnG0770720, HORVU.MOREX.r3.UnG0774010, HORVU.MOREX.r3.UnG0774890, HORVU.MOREX.r3.UnG0776230, HORVU.MOREX.r3.UnG0777380, HORVU.MOREX.r3.5HG0423750, HORVU.MOREX.r3.UnG0786960, HORVU.MOREX.r3.6HG0586640, HORVU.MOREX.r3.UnG0779230, HORVU.MOREX.r3.UnG0779990, HORVU.MOREX.r3.UnG0781130, HORVU.MOREX.r3.UnG0782030, HORVU.MOREX.r3.UnG0782790, HORVU.MOREX.r3.UnG0784720, HORVU.MOREX.r3.UnG0785060, HORVU.MOREX.r3.UnG0788150, HORVU.MOREX.r3.UnG0788490, HORVU.MOREX.r3.UnG0791590, HORVU.MOREX.r3.UnG0792030, HORVU.MOREX.r3.UnG0795160, HORVU.MOREX.r3.UnG0796100, HORVU.MOREX.r3.UnG0797030, HORVU.MOREX.r3.UnG0798510, HORVU.MOREX.r3.UnG0799000, HORVU.MOREX.r3.UnG0802570, HORVU.MOREX.r3.UnG0802990, HORVU.MOREX.r3.UnG0804350, HORVU.MOREX.r3.UnG0805450, HORVU.MOREX.r3.UnG0806120, HORVU.MOREX.r3.UnG0806470, HORVU.MOREX.r3.UnG0806940, HORVU.MOREX.r3.UnG0808180, HORVU.MOREX.r3.UnG0808380, HORVU.MOREX.r3.UnG0809290, HORVU.MOREX.r3.UnG0809590, HORVU.MOREX.r3.UnG0810760, HORVU.MOREX.r3.UnG0812370, HORVU.MOREX.r3.UnG0813420, HORVU.MOREX.r3.UnG0814520, HORVU.MOREX.r3.2HG0104700, HORVU.MOREX.r3.UnG0815470, HORVU.MOREX.r3.2HG0104730, HORVU.MOREX.r3.2HG0104740, HORVU.MOREX.r3.2HG0104760, HORVU.MOREX.r3.2HG0104780, HORVU.MOREX.r3.2HG0104810, HORVU.MOREX.r3.UnG0816020, HORVU.MOREX.r3.2HG0104820, HORVU.MOREX.r3.5HG0468970, HORVU.MOREX.r3.5HG0469020
7. 3-phospho-D-glycerate + ATP <=> 3-phospho-D-glyceroyl phosphate + ADP (EC 2.7.2.3; PHOSGLYPHOS-RXN)
   enzyme: phosphoglycerate kinase, encoded by HORVU.MOREX.r3.7HG0737450, HORVU.MOREX.r3.1HG0038640, HORVU.MOREX.r3.6HG0572070, HORVU.MOREX.r3.2HG0173510, HORVU.MOREX.r3.1HG0068880, HORVU.MOREX.r3.6HG0621770, HORVU.MOREX.r3.4HG0384030
8. 3-phospho-D-glyceroyl phosphate + NADPH + H+ => D-glyceraldehyde 3-phosphate + phosphate + NADP+ (EC 1.2.1.13; 1.2.1.13-RXN)
   enzyme: glyceraldehyde-3-phosphate dehydrogenase, encoded by HORVU.MOREX.r3.7HG0737970, HORVU.MOREX.r3.3HG0309170, HORVU.MOREX.r3.4HG0410550, HORVU.MOREX.r3.6HG0571560, HORVU.MOREX.r3.2HG0173220, HORVU.MOREX.r3.6HG0592050, HORVU.MOREX.r3.7HG0703580
9. D-glyceraldehyde 3-phosphate <=> glycerone phosphate (EC 5.3.1.1; TRIOSEPISOMERIZATION-RXN)
   enzyme: triose-phosphate isomerase, encoded by HORVU.MOREX.r3.5HG0499580, HORVU.MOREX.r3.3HG0230590
10. D-sedoheptulose 1,7-bisphosphate <=> glycerone phosphate + D-erythrose 4-phosphate (EC 4.1.2.13; SEDOBISALDOL-RXN)
   no enzyme is linked to this step in the database
11. H2O + D-sedoheptulose 1,7-bisphosphate => D-sedoheptulose 7-phosphate + phosphate (EC 3.1.3.37; SEDOHEPTULOSE-BISPHOSPHATASE-RXN)
   enzyme: sedoheptulose bisphosphatase, encoded by HORVU.MOREX.r3.3HG0301550
12. D-sedoheptulose 7-phosphate + D-glyceraldehyde 3-phosphate <=> D-ribose 5-phosphate + D-xylulose 5-phosphate (EC 2.2.1.1; 1TRANSKETO-RXN)
   enzyme: transketolase, encoded by HORVU.MOREX.r3.7HG0645350, HORVU.MOREX.r3.2HG0106830
13. D-ribose 5-phosphate <=> D-ribulose 5-phosphate (EC 5.3.1.6; RIB5PISOM-RXN)
   enzyme: ribose-5-phosphate isomerase, encoded by HORVU.MOREX.r3.5HG0515060, HORVU.MOREX.r3.6HG0548700, HORVU.MOREX.r3.2HG0159270, HORVU.MOREX.r3.1HG0081220

Genes (50): HORVU.MOREX.r3.3HG0304680, HORVU.MOREX.r3.3HG0304710, HORVU.MOREX.r3.7HG0720730, HORVU.MOREX.r3.4HG0349070, HORVU.MOREX.r3.5HG0451840, HORVU.MOREX.r3.3HG0221040, HORVU.MOREX.r3.7HG0738760, HORVU.MOREX.r3.3HG0299800, HORVU.MOREX.r3.1HG0075240, HORVU.MOREX.r3.4HG0389260, HORVU.MOREX.r3.7HG0645350, HORVU.MOREX.r3.2HG0106830, HORVU.MOREX.r3.5HG0494010, HORVU.MOREX.r3.4HG0403260, HORVU.MOREX.r3.6HG0606220, rbcL, HORVU.MOREX.r3.1HG0037500, HORVU.MOREX.r3.5HG0423750, HORVU.MOREX.r3.6HG0586640, HORVU.MOREX.r3.UnG0785060, HORVU.MOREX.r3.2HG0104700, HORVU.MOREX.r3.2HG0104730, HORVU.MOREX.r3.2HG0104740, HORVU.MOREX.r3.2HG0104760, HORVU.MOREX.r3.2HG0104780, HORVU.MOREX.r3.2HG0104810, HORVU.MOREX.r3.2HG0104820, HORVU.MOREX.r3.5HG0468970, HORVU.MOREX.r3.5HG0469020, HORVU.MOREX.r3.7HG0737450, HORVU.MOREX.r3.1HG0038640, HORVU.MOREX.r3.6HG0572070, HORVU.MOREX.r3.2HG0173510, HORVU.MOREX.r3.1HG0068880, HORVU.MOREX.r3.6HG0621770, HORVU.MOREX.r3.4HG0384030, HORVU.MOREX.r3.7HG0737970, HORVU.MOREX.r3.3HG0309170, HORVU.MOREX.r3.4HG0410550, HORVU.MOREX.r3.6HG0571560, HORVU.MOREX.r3.2HG0173220, HORVU.MOREX.r3.6HG0592050, HORVU.MOREX.r3.7HG0703580, HORVU.MOREX.r3.5HG0499580, HORVU.MOREX.r3.3HG0230590, HORVU.MOREX.r3.3HG0301550, HORVU.MOREX.r3.5HG0515060, HORVU.MOREX.r3.6HG0548700, HORVU.MOREX.r3.2HG0159270, HORVU.MOREX.r3.1HG0081220
